GMP biosynthesis in Planococcus halocryophilus

Class: Purine metabolism. Proteins placed by automatic annotation (unreviewed entries).

Sub-pathway: GMP from XMP (L-Gln route)
Step 1 of 1: GMP synthase (glutamine-hydrolyzing) (EC 6.3.5.2). Genes: guaA (BBI08_00020, A0A1C7DVI2)
  XMP + L-glutamine + ATP + H2O = GMP + L-glutamate + AMP + diphosphate + 2 H(+) [RHEA:11680]
